Beta-alanine biosynthesis in Drosophila sechellia

Class: Amino-acid biosynthesis. Proteins placed by automatic annotation (unreviewed entries).

Member: dihydropyrimidine dehydrogenase (NADP(+)) (EC 1.3.1.2). Genes: Dsec\GM13670 (Dsec_GM13670, B4IJS9)
  5,6-dihydrouracil + NADP(+) = uracil + NADPH + H(+) [RHEA:18093]
